1,6-anhydro-N-acetylmuramate degradation in Neptunomonas marina

Class: Amino-sugar metabolism. Proteins placed by automatic annotation (unreviewed entries).

Member: anhydro-N-acetylmuramic acid kinase (EC 2.7.1.170). Genes: anmK (EOE65_17320, A0A437Q4C1)
  1,6-anhydro-N-acetyl-beta-muramate + ATP + H2O = N-acetyl-D-muramate 6-phosphate + ADP + H(+) [RHEA:24952]
